Roseovarius rhodophyticola W115
===============================

Carbohydrate-active enzymes of this genome, by CAZy family (locus or protein name [GenBank protein]).
Taxonomy ID: 3080827
Lineage: cellular organisms; Bacteria; Pseudomonadati; Pseudomonadota; Alphaproteobacteria; Rhodobacterales; Roseobacteraceae; Roseovarius
Glycoside Hydrolases (GH) in 15 proteins; GlycosylTransferases (GT) in 37 proteins; Carbohydrate Esterases (CE) in 1 proteins; Carbohydrate-Binding Modules (CBM) in 3 proteins

GH16
  RZS32_002725 (fragment) [WYK18820.1]
GH23
  RZS32_001060 [WYK18506.1]
  RZS32_016535 [WYK17973.1]
  RZS32_009450 [WYK16666.1]
  RZS32_012360 [WYK17204.1]
  RZS32_018555 [WYK20213.1]
GH25
  RZS32_003945 [WYK19045.1]
GH33
  RZS32_004880 (fragment) [WYK19217.1]
GH102
  RZS32_007770 [WYK19740.1]
GH103
  RZS32_014795 [WYK17657.1]
  RZS32_009740 [WYK16718.1]
  RZS32_001195 [WYK18530.1]
GH108
  RZS32_017850 [WYK18215.1]
GH186
  RZS32_005750 [WYK19373.1]
GHnc
  RZS32_005245 [WYK19282.1]
GT2
  RZS32_001665 [WYK18619.1]
  RZS32_002695 [WYK18814.1]
  RZS32_002690 [WYK18813.1]
  RZS32_006550 [WYK19518.1]
  RZS32_017480 [WYK18146.1]
  RZS32_003785 [WYK19014.1]
  RZS32_014025 [WYK17515.1]
  RZS32_014140 [WYK17537.1]
  RZS32_001995 (MdoH) [WYK18683.1]
GT2+GT4
  RZS32_006580 [WYK19523.1]
GT4
  RZS32_008670 [WYK19898.1]
  RZS32_008665 [WYK19897.1]
  RZS32_011025 [WYK16959.1]
  RZS32_001960 [WYK18676.1]
  RZS32_014875 [WYK17671.1]
GT10
  RZS32_003300 (fragment) [WYK18925.1]
GT11
  RZS32_005135 [WYK19263.1]
GT14
  RZS32_008135 [WYK19801.1]
  RZS32_008890 [WYK19937.1]
GT25
  RZS32_005130 [WYK19262.1]
GT28
  RZS32_014730 [WYK17649.1]
GT30
  RZS32_010215 [WYK16807.1]
  RZS32_014880 [WYK17672.1]
GT32
  RZS32_011290 (fragment) [WYK17009.1]
  RZS32_006085 [WYK19430.1]
GT51
  RZS32_008545 (PbpC) [WYK19874.1]
  RZS32_008205 (MtgA) [WYK20031.1]
  RZS32_005335 [WYK19296.1]
  RZS32_018085 [WYK18258.1]
GT70
  RZS32_008640 [WYK19892.1]
GT81
  RZS32_011865 [WYK17117.1]
GT119
  RZS32_014725 (FtsW) [WYK17648.1]
  RZS32_004625 (RodA) [WYK19168.1]
GTnc
  RZS32_002685 [WYK18812.1]
  RZS32_008130 [WYK20030.1]
  RZS32_002735 [WYK18822.1]
CE11
  RZS32_014780 (LpxC) [WYK17655.1]
CBM50
  RZS32_005965 (LysM) [WYK19412.1]
  RZS32_001335 [WYK18557.1]
CBM50+CBM50
  RZS32_015235 [WYK17738.1]